Galactose metabolism - Flavobacterium enshiense
KEGG pathway feh00052
Organism: Flavobacterium enshiense (Prokaryotes > Bacteria > Bacteroidota > Flavobacterium)
Derived from the reference map by orthology, which does not show that the pathway is active here.
Class: Metabolism > Carbohydrate metabolism

## Reactions
UDP-alpha-D-galactose <=> UDP-glucose. UDP-glucose <=> UDP-alpha-D-galactose (R00291, EC 5.1.3.2). Catalysed by UDP-glucose 4-epimerase: galE (LZF87_01270).
D-Tagatose 6-phosphate <=> D-Tagatose 1,6-bisphosphate. D-Tagatose 6-phosphate + ATP <=> D-Tagatose 1,6-bisphosphate + ADP (R03236, EC 2.7.1.11). Catalysed by 6-phosphofructokinase 1: pfkA (LZF87_10080).
D-Tagatose 6-phosphate <=> D-Tagatose 1,6-bisphosphate. CTP + D-Tagatose 6-phosphate <=> CDP + D-Tagatose 1,6-bisphosphate (R03237, EC 2.7.1.11). Catalysed by 6-phosphofructokinase 1: pfkA.
D-Tagatose 6-phosphate <=> D-Tagatose 1,6-bisphosphate. UTP + D-Tagatose 6-phosphate <=> UDP + D-Tagatose 1,6-bisphosphate (R03238, EC 2.7.1.11). Catalysed by 6-phosphofructokinase 1: pfkA.
D-Tagatose 6-phosphate <=> D-Tagatose 1,6-bisphosphate. ITP + D-Tagatose 6-phosphate <=> IDP + D-Tagatose 1,6-bisphosphate (R03239, EC 2.7.1.11). Catalysed by 6-phosphofructokinase 1: pfkA.
D-Glucose 1-phosphate <=> alpha-D-Glucose 6-phosphate (R00959, EC 5.4.2.2). Catalysed by phosphoglucomutase: LZF87_14370.
